Chorismate biosynthesis in Rhizosphaericola mali

Class: Metabolic intermediate biosynthesis. Proteins placed by automatic annotation (unreviewed entries).

Sub-pathway: chorismate from D-erythrose 4-phosphate and phosphoenolpyruvate
Step 3 of 7: 3-dehydroquinate dehydratase (EC 4.2.1.10). Genes: aroQ (E0W69_014090, A0A5P2G729)
  3-dehydroquinate = 3-dehydroshikimate + H2O [RHEA:21096]
Step 4 of 7: shikimate dehydrogenase (NADP(+)) (EC 1.1.1.25). Genes: aroE (E0W69_012275, A0A5P2G0R9)
  shikimate + NADP(+) = 3-dehydroshikimate + NADPH + H(+) [RHEA:17737]
Step 5 of 7: shikimate kinase (EC 2.7.1.71). Genes: aroK (E0W69_013310, A0A5P2G4I2)
  shikimate + ATP = 3-phosphoshikimate + ADP + H(+) [RHEA:13121]
Step 6 of 7: 3-phosphoshikimate 1-carboxyvinyltransferase (EC 2.5.1.19). Genes: aroA (E0W69_011475, A0A5P2G1E6)
  3-phosphoshikimate + phosphoenolpyruvate = 5-O-(1-carboxyvinyl)-3-phosphoshikimate + phosphate [RHEA:21256]
Step 7 of 7: chorismate synthase (EC 4.2.3.5). Genes: aroC (E0W69_011465, A0A5P2G7S3)
  5-O-(1-carboxyvinyl)-3-phosphoshikimate = chorismate + phosphate [RHEA:21020]
